Organism: Pelagovum pacificum SM1903, genome GCF_016134045.1 (Alphaproteobacteria); 11 of 14 orthologous groups of one pathway present.

- GlnS, Glutamyl-tRNA synthetase (COG0008; EC 6.1.1.17): I8N54_RS03950 (WP_140193815.1, 439 aa), I8N54_RS08575 (WP_140192962.1, 463 aa), I8N54_RS08820 (WP_140192919.1, 290 aa)
- HemL, Glutamate-1-semialdehyde aminotransferase (COG0001; EC 5.4.3.8): I8N54_RS00550 (WP_140194452.1, 423 aa)
- HemB, Delta-aminolevulinic acid dehydratase (porphobilinogen synthase) (COG0113; EC 4.2.1.24): I8N54_RS09835 (WP_140192732.1, 332 aa)
- HemC, Porphobilinogen deaminase (COG0181; EC 2.5.1.61): I8N54_RS17100 (WP_140196652.1, 308 aa)
- HemD, Uroporphyrinogen-III synthase (COG1587; EC 4.2.1.75): I8N54_RS18525 (WP_140195156.1, 234 aa)
- HemE, Uroporphyrinogen-III decarboxylase (COG0407; EC 4.1.1.37): I8N54_RS17105 (WP_140196654.1, 345 aa)
- HemF, Coproporphyrinogen III oxidase, oxygen-dependent (COG0408; EC 1.3.3.3): I8N54_RS17120 (WP_140196660.1, 292 aa)
- HemN, Coproporphyrinogen III oxidase, SAM-dependent (COG0635; EC 1.3.98.3): I8N54_RS18415 (WP_140195195.1, 451 aa), I8N54_RS18750 (WP_140195732.1, 382 aa)
- HemJ, Protoporphyrinogen oxidase HemJ (COG1981; EC 1.3.99.-): I8N54_RS02465 (WP_140194089.1, 136 aa)
- HemH, Protoheme ferro-lyase (ferrochelatase) (COG0276; EC 4.99.1.1): I8N54_RS19420 (WP_140194822.1, 352 aa)
- CysG2, Siroheme synthase (precorrin-2 oxidase/ferrochelatase domain) (COG1648; EC 1.3.1.76): I8N54_RS10205 (WP_140195485.1, 464 aa)
Not found in this genome: HemA (COG0373), FldA (COG0716), HemY (COG1232)

Pathway or system: Heme biosynthesis.
